S-adenosyl-L-methionine biosynthesis in Thermodesulfatator indicus DSM 15286

Class: Amino-acid biosynthesis. Proteins placed by automatic annotation (unreviewed entries).

Sub-pathway: S-adenosyl-L-methionine from L-methionine
Step 1 of 1: methionine adenosyltransferase (EC 2.5.1.6). Genes: metK (Thein_2202, F8ADU0)
  L-methionine + ATP + H2O = S-adenosyl-L-methionine + phosphate + diphosphate [RHEA:21080]
